Nucleotide Metabolism in Pseudonocardia thermophila DSM 43832
Subsystem of EMBL GEMs Pseudonocardia thermophila DSM 43832, a genome-scale metabolic model of Pseudonocardia thermophila DSM 43832. It holds 3 reactions and 3 genes.
The model file names no subsystems; reactions are grouped by the subsystem or pathway that their identifiers have in BiGG, VMH, KEGG or MetaCyc, so a group may be only a fragment of its pathway.

reaction | equation | compartment | EC | gene rule | PMID
ADK2: Adenylate kinase (Inorganic triphosphate) | AMP + Inorganic triphosphate ⇌ ADP + Diphosphate | cytosol | 2.7.4.3 | WP_073458698.1 | -
CTPS1: CTP synthase  NH3 | ATP + Ammonium + UTP → ADP + CTP + 2 H+ + Phosphate | cytosol | 6.3.4.2 | WP_073456889.1 | -
MCSNAH: 5-Methylcytosine aminohydrolase | H+ + H2O + 5-Methylcytosine ⇌ Ammonium + Thymine | cytosol | 3.5.4.1 | WP_073456861.1 | -

Genes: WP_073458698.1, WP_073456889.1, WP_073456861.1